MapMan bin: RNA biosynthesis > transcriptional regulation > AP2/ERF  transcription factor superfamily > transcription factor (AP2-RAV)
Species: Beta vulgaris
Database: MapMan bin assignment (PLAZA 5.0)
Identifier: 15.5.7.5
Parent bin: RNA biosynthesis > transcriptional regulation > AP2/ERF  transcription factor superfamily

Genes assigned to this bin (4):
EL10Ac2g03963, EL10Ac5g12792, EL10Ac6g14484, EL10Ac6g15604
